Lipoprotein biosynthesis (diacylglyceryl transfer) in Candidatus Phycosocius bacilliformis

Class: Protein modification. Proteins placed by automatic annotation (unreviewed entries).

Member: phosphatidylglycerol--prolipoprotein diacylglyceryl transferase (EC 2.5.1.145). Genes: lgt_1 (PbB2_01768, A0A2P2EAK5)
  L-cysteinyl-[prolipoprotein] + a 1,2-diacyl-sn-glycero-3-phospho-(1'-sn-glycerol) = an S-1,2-diacyl-sn-glyceryl-L-cysteinyl-[prolipoprotein] + sn-glycerol 1-phosphate + H(+) [RHEA:56712]
